One subsystem of EMBL GEMs Brachybacterium massiliense mt5, a genome-scale metabolic model of Brachybacterium massiliense mt5: 16 reactions and 31 genes.
The model file names no subsystems; reactions are grouped by the subsystem or pathway that their identifiers have in BiGG, VMH, KEGG or MetaCyc, so a group may be only a fragment of its pathway.

1. Cytochrome oxidase bd (ubiquinol-8: 2 protons)
   2 H+ [cytosol] + 0.5 O2 [cytosol] + Ubiquinol-8 [cytosol] => H2O [cytosol] + Ubiquinone-8 [cytosol] + 2 H+ [extracellular space]
   Genes: WP_087485402.1 and WP_087485403.1 and WP_087485404.1 and WP_087486371.1

2. D-lactate dehydrogenase
   D-Lactate + Ubiquinone-8 => Pyruvate + Ubiquinol-8  (cytosol)
   Genes: WP_087483955.1

3. Pyruvate oxidase
   H2O + Pyruvate + Ubiquinone-8 => Acetate + CO2 + Ubiquinol-8  (cytosol)
   Genes: WP_087483772.1

4. L-Lactate dehydrogenase (ubiquinone), EC 1.1.2.3
   L-Lactate + Ubiquinone-8 => Pyruvate + Ubiquinol-8  (cytosol)
   Genes: WP_087485973.1 or WP_087486219.1 or (WP_087483357.1 and WP_087483358.1 and WP_087483359.1)

5. NADH dehydrogenase (ubiquinone-8 )
   H+ + NADH + Ubiquinone-8 => NAD+ + Ubiquinol-8  (cytosol)
   Genes: WP_087485788.1

6. NADH dehydrogenase (demethylmenaquinone-8 & 0 protons)
   2-Demethylmenaquinone 8 + H+ + NADH => 2-Demethylmenaquinol 8 + NAD+  (cytosol)
   Genes: WP_087485788.1

7. NADPH Quinone Reductase (Ubiquinone-8)
   H+ + NADPH + Ubiquinone-8 => NADP+ + Ubiquinol-8  (cytosol)
   Genes: WP_087484055.1 or WP_087484579.1

8. Nitrate reductase (Ubiquinol-8)
   2 H+ [cytosol] + Nitrate [cytosol] + Ubiquinol-8 [cytosol] => H2O [cytosol] + Nitrite [cytosol] + Ubiquinone-8 [cytosol] + 2 H+ [extracellular space]
   Genes: WP_087485437.1 and WP_087485438.1 and WP_087485439.1 and WP_087485440.1

9. Nitrite Reductase (NADH), EC 1.7.1.4
   5 H+ + 3 NADH + Nitrite => 2 H2O + 3 NAD+ + Ammonium  (cytosol)
   Genes: (WP_087485450.1 and WP_087485451.1) or (WP_087485450.1 and WP_087486456.1)

10. QRr
   H+ + NADPH + Ubiquinone => NADP+ + Ubiquinol  (cytosol)
   Genes: WP_087484706.1

11. Thioredoxin reductase (NADPH), EC 1.8.1.9
   H+ + NADPH + Oxidized thioredoxin => NADP+ + Reduced thioredoxin  (cytosol)
   Genes: WP_087486157.1 or WP_087486327.1

12. CYO1a
   2 H+ [cytosol] + 2 Ferricytochrome c [cytosol] + Ubiquinol [cytosol] => 2 H+ [extracellular space] + 2 Ferrocytochrome c C42H53FeN8O6S2 [cytosol] + Ubiquinone [cytosol]
   Genes: WP_087485036.1 and WP_087485037.1 and WP_087486329.1

13. CYO1b
   0.5 O2 + 2 Ferrocytochrome c C42H53FeN8O6S2 => H2O + 2 Ferricytochrome c  (cytosol)
   Genes: WP_087485032.1 and WP_087485033.1 and WP_087485038.1 and WP_087485136.1

14. L-Lactate dehydrogenase (menaquinone), EC 1.1.2.3
   L-Lactate + Menaquinone 8 => Menaquinol 8 + Pyruvate  (cytosol)
   Genes: WP_087485973.1 or WP_087486219.1 or (WP_087483357.1 and WP_087483358.1 and WP_087483359.1)

15. Nitrate reductase (Menaquinol-8)
   2 H+ [cytosol] + Menaquinol 8 [cytosol] + Nitrate [cytosol] => H2O [cytosol] + Menaquinone 8 [cytosol] + Nitrite [cytosol] + 2 H+ [extracellular space]
   Genes: WP_087485437.1 and WP_087485438.1 and WP_087485439.1 and WP_087485440.1

16. NADH dehydrogenase (menaquinone-8 & 0 protons)
   H+ + Menaquinone 8 + NADH => Menaquinol 8 + NAD+  (cytosol)
   Genes: WP_087485788.1

Subsystem: Oxidative Phosphorylation